Glycine, serine and threonine metabolism - Rhodomicrobium lacus
KEGG pathway rlac00260
Organism: Rhodomicrobium lacus (Prokaryotes > Bacteria > Alphaproteobacteria > Rhodomicrobium)
Projected from a reference pathway through KEGG orthologs, so not all of it need apply to this organism.
Only part of this genome's gene assignments is listed here.
Class: Metabolism > Amino acid metabolism

Serine is derived from 3-phospho-D-glycerate, an intermediate of glycolysis, and glycine is derived from serine. Threonine is an essential amino acid, which animals cannot synthesize. In bacteria and plants, threonine is derived from aspartate.

Threonine biosynthesis, aspartate => homoserine => threonine (module M00018, complete in this genome)
1. L-Aspartate => 4-Phospho-L-aspartate. ATP + L-Aspartate <=> ADP + 4-Phospho-L-aspartate (R00480, EC 2.7.2.4). Catalysed by aspartate kinase: QMO75_09950.
2. 4-Phospho-L-aspartate => L-Aspartate 4-semialdehyde. L-Aspartate 4-semialdehyde + Orthophosphate + NADP+ <=> 4-Phospho-L-aspartate + NADPH + H+ (R02291, EC 1.2.1.11). Catalysed by aspartate-semialdehyde dehydrogenase: QMO75_10110.
3. L-Aspartate 4-semialdehyde <=> L-Homoserine. L-Homoserine + NAD+ <=> L-Aspartate 4-semialdehyde + NADH + H+ (R01773, EC 1.1.1.3). Catalysed by homoserine dehydrogenase: QMO75_16805. Alternatively: L-Homoserine + NADP+ <=> L-Aspartate 4-semialdehyde + NADPH + H+ (R01775, EC 1.1.1.3). Catalysed by homoserine dehydrogenase: QMO75_16805.
4. L-Homoserine => O-Phospho-L-homoserine. ATP + L-Homoserine <=> ADP + O-Phospho-L-homoserine (R01771, EC 2.7.1.39). Catalysed by homoserine kinase type II: thrB (QMO75_00220).
5. O-Phospho-L-homoserine => L-Threonine. O-Phospho-L-homoserine + H2O <=> L-Threonine + Orthophosphate (R01466, EC 4.2.3.1). Catalysed by threonine synthase: thrC (QMO75_02670).

Serine biosynthesis, glycerate-3P => serine (module M00020, complete in this genome)
1. 3-Phospho-D-glycerate <=> 3-Phosphonooxypyruvate. 3-Phospho-D-glycerate + NAD+ <=> 3-Phosphonooxypyruvate + NADH + H+ (R01513, EC 1.1.1.95). Catalysed by D-3-phosphoglycerate dehydrogenase / 2-oxoglutarate reductase: serA (QMO75_11175).
2. 3-Phosphonooxypyruvate <=> O-Phospho-L-serine. O-Phospho-L-serine + 2-Oxoglutarate <=> 3-Phosphonooxypyruvate + L-Glutamate (R04173, EC 2.6.1.52). Catalysed by phosphoserine aminotransferase: QMO75_11180.
3. O-Phospho-L-serine => L-Serine. O-Phospho-L-serine + H2O <=> L-Serine + Orthophosphate (R00582, EC 3.1.3.3). Catalysed by phosphoserine phosphatase: serB (QMO75_09590); phosphoserine phosphatase: QMO75_11145.

Glycine cleavage system (module M00621, complete in this genome)
1. Glycine + Lipoylprotein <=> [Protein]-S8-aminomethyldihydrolipoyllysine + CO2 (R03425, EC 1.4.4.2). Catalysed by glycine cleavage system P protein (glycine dehydrogenase) subunit 1: gcvPA (QMO75_08930); glycine cleavage system P protein (glycine dehydrogenase) subunit 2: gcvPB (QMO75_08925).
2. [Protein]-S8-aminomethyldihydrolipoyllysine + Tetrahydrofolate <=> Dihydrolipoylprotein + 5,10-Methylenetetrahydrofolate + Ammonia (R04125, EC 2.1.2.10). Catalysed by glycine cleavage system T protein (aminomethyltransferase): gcvT (QMO75_08940).
3. Dihydrolipoylprotein => Lipoylprotein. Dihydrolipoylprotein + NAD+ <=> Lipoylprotein + NADH + H+ (R03815, EC 1.8.1.4). Catalysed by dihydrolipoyl dehydrogenase: lpdA (QMO75_02815), lpdA (QMO75_05720).
4. From the substrate of step 2: Glycine + Tetrahydrofolate => Ammonia + 5,10-Methylenetetrahydrofolate. Glycine + Tetrahydrofolate + NAD+ <=> 5,10-Methylenetetrahydrofolate + Ammonia + CO2 + NADH + H+ (R01221, EC 1.4.1.27). Catalysed by glycine cleavage system P protein (glycine dehydrogenase) subunit 1: gcvPA; glycine cleavage system P protein (glycine dehydrogenase) subunit 2: gcvPB; dihydrolipoyl dehydrogenase: lpdA; glycine cleavage system T protein (aminomethyltransferase): gcvT; glycine cleavage system H protein: gcvH (QMO75_08935).

Cysteine biosynthesis, homocysteine + serine => cysteine (module M00338, complete in this genome)
1. L-Serine + L-Homocysteine => L-Cystathionine. L-Serine + L-Homocysteine <=> L-Cystathionine + H2O (R01290, EC 4.2.1.22). Catalysed by cystathionine beta-synthase: QMO75_15820.
2. L-Cystathionine <=> L-Cysteine. L-Cystathionine + H2O <=> L-Cysteine + Ammonia + 2-Oxobutanoate (R01001, EC 4.4.1.1). Catalysed by cystathionine gamma-lyase: QMO75_15815.

Further reactions
* Glycine <=> L-Serine. 5,10-Methylenetetrahydrofolate + Glycine + H2O <=> Tetrahydrofolate + L-Serine (R00945, EC 2.1.2.1). Catalysed by glycine hydroxymethyltransferase: glyA (QMO75_04875).
* L-Serine => Pyruvate. L-Serine <=> Pyruvate + Ammonia (R00220, EC 4.3.1.19). Catalysed by threonine dehydratase: QMO75_03950, QMO75_14725.
* Glycine => 5-Aminolevulinate. Succinyl-CoA + Glycine <=> 5-Aminolevulinate + CoA + CO2 (R00830, EC 2.3.1.37). Catalysed by 5-aminolevulinate synthase: hemA (QMO75_15955).
* L-Threonine => 2-Oxobutanoate. L-Threonine <=> 2-Oxobutanoate + Ammonia (R00996, EC 4.3.1.19). Catalysed by threonine dehydratase: QMO75_03950, QMO75_14725.
* L-Serine <=> D-Serine (R00589, EC 5.1.1.10). Catalysed by amino-acid racemase: QMO75_03915.
* L-Serine => L-Cysteine. L-Serine + Hydrogen sulfide <=> L-Cysteine + H2O (R00891, EC 4.2.1.22). Catalysed by cystathionine beta-synthase: QMO75_15820.
* L-Serine => Phosphatidylserine. CDP-diacylglycerol + L-Serine <=> CMP + Phosphatidylserine (R01800, EC 2.7.8.8). Catalysed by CDP-diacylglycerol---serine O-phosphatidyltransferase: QMO75_12835.
* L-Serine => L-Tryptophan. L-Serine + Indoleglycerol phosphate <=> L-Tryptophan + D-Glyceraldehyde 3-phosphate + H2O (R02722, EC 4.2.1.20). Catalysed by tryptophan synthase alpha chain: trpA (QMO75_04145); tryptophan synthase beta chain: trpB (QMO75_04150); tryptophan synthase beta chain: QMO75_09710.
* D-Glycerate => 2-Phospho-D-glycerate. D-Glycerate + ATP <=> 2-Phospho-D-glycerate + ADP (R08572, EC 2.7.1.165). Catalysed by glycerate 2-kinase: QMO75_05900.
* 2-Phospho-D-glycerate <=> 3-Phospho-D-glycerate (R01518, EC 5.4.2.11). Catalysed by 2,3-bisphosphoglycerate-dependent phosphoglycerate mutase: QMO75_05210.

Modules complete in this genome
* Serine biosynthesis, glycerate-3P => serine (M00020)
* Cysteine biosynthesis, homocysteine + serine => cysteine (M00338)
* Threonine biosynthesis, aspartate => homoserine => threonine (M00018)
* Glycine cleavage system (M00621)
